A KEGG organism pathway
Organism: Styela clava (leathery sea squirt) (Eukaryotes > Animals > other Chordates > Tunicates)
The steps and any description are KEGG's general ones. This genome's genes are matched to them by orthology.

## Reaction sequence 1
Step 1: [Protein]-L-serine => (Xyl)1 (Ser)1. UDP-D-xylose + [Protein]-L-serine <=> UDP + G00154 (R05925, EC 2.4.2.26). Catalysed by protein xylosyltransferase: 120340461.
Step 2: (Xyl)1 (Ser)1 => (Gal)1 (Xyl)1 (Ser)1. UDP-D-galactose + G00154 <=> UDP + G00155 (R05926, EC 2.4.1.133). Catalysed by xylosylprotein 4-beta-galactosyltransferase: 120336078, 120338772.
Step 3: (Gal)1 (Xyl)1 (Ser)1 => (Gal)2 (Xyl)1 (Ser)1. UDP-D-galactose + G00155 <=> UDP + G00156 (R05927, EC 2.4.1.134). Catalysed by galactosylxylosylprotein 3-beta-galactosyltransferase: 120341313, 120341315.
Step 4: (Gal)2 (Xyl)1 (Ser)1 => (Gal)2 (GlcA)1 (Xyl)1 (Ser)1. UDP-D-glucuronate + G00156 <=> UDP + G00157 (R05928, EC 2.4.1.135). Catalysed by galactosylgalactosylxylosylprotein 3-beta-glucuronosyltransferase 3: 120325973, 120326723.

## Reaction sequence 2
Step 1: (Gal)2 (GlcA)1 (Xyl)1 (Ser)1 => (Gal)2 (GalNAc)1 (GlcA)1 (Xyl)1 (Ser)1. UDP-N-acetyl-D-galactosamine + G00157 <=> UDP + G00158 (R05929, EC 2.4.1.174). Catalysed by chondroitin sulfate N-acetylgalactosaminyltransferase 1/2: 120346922, 120346923.
Step 2: (Gal)2 (GalNAc)1 (GlcA)1 (Xyl)1 (Ser)1 => (Gal)2 (GalNAc)1 (GlcA)2 (Xyl)1 (Ser)1. UDP-D-glucuronate + G00158 <=> UDP + G00159 (R05931, EC 2.4.1.226). Catalysed by chondroitin sulfate synthase: 120327257, 120327706, 120328385, 120332584, 120332684, 120340873, 120342116, 120345488, 120348074.
Step 3: (Gal)2 (GalNAc)1 (GlcA)2 (Xyl)1 (Ser)1 => (Gal)2 (GalNAc)2 (GlcA)2 (Xyl)1 (Ser)1. UDP-N-acetyl-D-galactosamine + G00159 <=> UDP + G00160 (R05932, EC 2.4.1.175). Catalysed by chondroitin sulfate synthase: 120327257, 120327706, 120328385, 120332584, 120332684, 120340873, 120342116, 120345488, 120348074.

## Other genes on the map
* 120326764: carbohydrate sulfotransferase 11-like [K01017; EC 2.8.2.5]
* 120330052: carbohydrate sulfotransferase 9-like [K01017; EC 2.8.2.5]
* 120332332: carbohydrate sulfotransferase 10-like isoform X1 [K01017; EC 2.8.2.5]
* 120335976: carbohydrate sulfotransferase 14-like [K01017; EC 2.8.2.5]
* 120336082: carbohydrate sulfotransferase 11-like [K01017; EC 2.8.2.5]
* 120336646: carbohydrate sulfotransferase 9-like isoform X1 [K01017; EC 2.8.2.5]
* 120347826: carbohydrate sulfotransferase 9-like [K01017; EC 2.8.2.5]
* 120327894: carbohydrate sulfotransferase 3-like isoform X1 [K01020; EC 2.8.2.17]
* 120338268: carbohydrate sulfotransferase 3-like [K01020; EC 2.8.2.17]
* 120338288: carbohydrate sulfotransferase 3-like [K01020; EC 2.8.2.17]
* 120326962: uronyl 2-sulfotransferase-like [K03193; EC 2.8.2.-]
* 120327215: uronyl 2-sulfotransferase-like isoform X1 [K03193; EC 2.8.2.-]
* 120328811: uronyl 2-sulfotransferase-like [K03193; EC 2.8.2.-]
* 120329596: uronyl 2-sulfotransferase-like [K03193; EC 2.8.2.-]
* 120329719: uronyl 2-sulfotransferase-like [K03193; EC 2.8.2.-]
* 120329815: uronyl 2-sulfotransferase-like [K03193; EC 2.8.2.-]
* 120329817: uronyl 2-sulfotransferase-like [K03193; EC 2.8.2.-]
* 120330233: uronyl 2-sulfotransferase-like [K03193; EC 2.8.2.-]
* 120330234: uronyl 2-sulfotransferase-like [K03193; EC 2.8.2.-]
* 120332360: uronyl 2-sulfotransferase-like [K03193; EC 2.8.2.-]
* 120340334: uronyl 2-sulfotransferase-like [K03193; EC 2.8.2.-]
* 120341322: uronyl 2-sulfotransferase-like [K03193; EC 2.8.2.-]
* 120342805: uronyl 2-sulfotransferase-like [K03193; EC 2.8.2.-]
* 120345970: uronyl 2-sulfotransferase-like [K03193; EC 2.8.2.-]
* 120346115: uronyl 2-sulfotransferase-like [K03193; EC 2.8.2.-]
* 120346124: uronyl 2-sulfotransferase-like [K03193; EC 2.8.2.-]
* 120346450: uronyl 2-sulfotransferase-like [K03193; EC 2.8.2.-]
* 120346621: uronyl 2-sulfotransferase-like [K03193; EC 2.8.2.-]
* 120348687: uronyl 2-sulfotransferase-like [K03193; EC 2.8.2.-]
* 120345748: carbohydrate sulfotransferase 14-like [K08105; EC 2.8.2.35]

Name of this pathway: Glycosaminoglycan biosynthesis - chondroitin sulfate / dermatan sulfate - Styela clava (leathery sea squirt)
KEGG pathway sclv00532
Class: Metabolism > Glycan biosynthesis and metabolism

Glycosaminoglycans (GAGs) are linear polysaccharide chains consisting of repeating disaccharide units and form proteglycans by covalently attaching to their core proteins. Chondroitin sulfate (CS) is a glycosaminoglycan with the disaccharide unit of beta-D-galactosamine (GalNAc) and beta-D-glucuronic acid (GlcA), and often modified with ester-linked sulfate at certain positions. Dermatan sulfate (DS) is a modified form of CS, in which a portion of D-glucuronate residues is epimerized to L-iduronates (IdoA). CS and DS are linked to serine residues in core proteins via a linkage tetrasaccharide formed by the transfer of xylose and three more residues. The assembly process of CS is initiated by transferring GalNAc residue to the linkage tetrasaccharide. The polymerization is catalyzed by bifunctional enzymes (chondroitin synthases) possessing both beta 1,3 glucuronosyltransferase and beta 1,4 N-acetylgalactosaminyltransferase activities. Chondroitin polymerization also requires the action of the chondroitin polymerizing factor. There are various O-sulfation patterns in CS and DS, where 4-O sulfation and 6-O sulfation of GalNAc and 2-O-sulfation of the uronic acids (GlcA / IdoA) are mainly found.

## Modules complete in this genome
* Glycosaminoglycan biosynthesis, linkage tetrasaccharide (M00057)
* Glycosaminoglycan biosynthesis, chondroitin sulfate backbone (M00058)
